# RNA processing > RNA modification > mRNA methylation

Organism: Lolium perenne
Source: MapMan bin assignment (PLAZA 5.0)

RNA processing > RNA modification > mRNA methylation > adenosine N6-methylation (7):
- V3.Lp_chr7_0.1G3392
- V3.Lp_chr7_0.1G8334
- V3.Lp_chr1_0G7806
- V3.Lp_chr7_0.1G3396
- V3.Lp_chr3_0G15376
- V3.Lp_chr1_0G9150
- V3.Lp_chr4_0G26398

RNA processing > RNA modification > mRNA methylation > N6-methyladenosine methylation reading (11):
- V3.Lp_chr1_0G4324
- V3.Lp_chr3_0G11516
- V3.Lp_chr3_0G14830
- V3.Lp_chr3_0G3632
- V3.Lp_chr4_0G21674
- V3.Lp_chr4_0G26016
- V3.Lp_chr4_0G3998
- V3.Lp_chr4_0G5486
- V3.Lp_chr6_0G15202
- V3.Lp_chr7_0.1G4544
- V3.Lp_chr7_0.1G7368

RNA processing > RNA modification > mRNA methylation > N6-methyladenosine demethylation (3):
V3.Lp_chr1_0G12888, V3.Lp_chr1_0G18698, V3.Lp_chr7_0.1G748

RNA processing > RNA modification > mRNA methylation > N6-methylated AMP degradation (1):
- V3.Lp_chr2_0G2380

Identifier: 16.5.8
Parent bin: RNA processing > RNA modification
Child terms with annotated genes: RNA processing > RNA modification > mRNA methylation > adenosine N6-methylation (7); RNA processing > RNA modification > mRNA methylation > N6-methyladenosine methylation reading (11); RNA processing > RNA modification > mRNA methylation > N6-methyladenosine demethylation (3); RNA processing > RNA modification > mRNA methylation > N6-methylated AMP degradation (1)
